L-methionine biosynthesis via de novo pathway in Croceicoccus marinus

Class: Amino-acid biosynthesis. Proteins placed by automatic annotation (unreviewed entries).

Sub-pathway: L-homocysteine from O-succinyl-L-homoserine
Step 1 of 1. Genes: metZ (A9D14_03995, A0A1Z1F9M6)
  O-succinyl-L-homoserine + hydrogen sulfide = L-homocysteine + succinate [RHEA:27826]

Sub-pathway: L-homoserine from L-aspartate
Step 1 of 3: aspartate kinase (EC 2.7.2.4). Genes: A9D14_00025 (A0A1Z1F7Y4)
  L-aspartate + ATP = 4-phospho-L-aspartate + ADP [RHEA:23776]
Step 2 of 3: aspartate-semialdehyde dehydrogenase (EC 1.2.1.11). Genes: asd (A9D14_10255, A0A1Z1FCS6)
  L-aspartate 4-semialdehyde + phosphate + NADP(+) = 4-phospho-L-aspartate + NADPH + H(+) [RHEA:24284]

Sub-pathway: L-methionine from L-homocysteine (MetH route)
Step 1 of 1: methionine synthase (EC 2.1.1.13). Genes: A9D14_12265 (A0A1Z1FDG2)
  (6S)-5-methyl-5,6,7,8-tetrahydrofolate + L-homocysteine = (6S)-5,6,7,8-tetrahydrofolate + L-methionine [RHEA:11172]

Sub-pathway: O-acetyl-L-homoserine from L-homoserine
Step 1 of 1: homoserine O-acetyltransferase (EC 2.3.1.31). Genes: metXA (A9D14_11200, A0A1Z1FD14)
  L-homoserine + acetyl-CoA = O-acetyl-L-homoserine + CoA [RHEA:13701]

Not placed at a step:
Other members. Genes: A9D14_00335 (A0A1Z1F7X5)
